One subsystem of EMBL GEMs Sanguibacter marinus DSM 19083, a genome-scale metabolic model of Sanguibacter marinus DSM 19083: 7 reactions and 4 genes.
The model file names no subsystems; reactions are grouped by the subsystem or pathway that their identifiers have in BiGG, VMH, KEGG or MetaCyc, so a group may be only a fragment of its pathway.

1. Alpha amylase, EC 3.2.1.1
   Starch -> Dextrin  (extracellular space)
   Genes: WP_093378714.1

2. Glyoxalate carboligase, EC 4.1.1.47
   2 Glyoxylate + H+ -> CO2 + 2 Hydroxy 3 oxopropanoate  (cytosol)

3. 2 hydroxy 3 oxopropionate reductase  NAD, EC 1.1.1, 1.1.1.60
   (R)-Glycerate + NAD+ <-> H+ + NADH + 2 Hydroxy 3 oxopropanoate  (cytosol)

4. Gluconokinase, EC 2.7.1.12
   ATP + D Gluconate -> 6-Phospho-D-gluconate + ADP + H+  (cytosol)
   Genes: WP_093375645.1

5. Alpha N arabinofuranosidase
   3 H2O + Alpha L Arabinan -> 3 L-Arabinose  (extracellular space)
   Genes: WP_093374319.1

6. Maltodextrin glucosidase  dextrin
   2 H2O + Dextrin -> 2 D-Glucose  (cytosol)
   Genes: WP_093379646.1

7. B phosphoglucomutase, EC 5.4.2.6
   Beta D glucose 6 phosphate <-> Beta D Glucose 1 phosphate  (cytosol)

Genes: WP_093378714.1, WP_093375645.1, WP_093374319.1, WP_093379646.1

Subsystem: Carbohydrates and related molecules